Putative Transporters in Mycobacterium noviomagense DSM 45145
Subsystem of EMBL GEMs Mycobacterium noviomagense DSM 45145, a genome-scale metabolic model of Mycobacterium noviomagense DSM 45145. It holds 3 reactions and 1 gene.
The model file names no subsystems; reactions are grouped by the subsystem or pathway that their identifiers have in BiGG, VMH, KEGG or MetaCyc, so a group may be only a fragment of its pathway.

1. Cyanate transport via proton symport (CYNTt2)
   Cyanate [extracellular space] + H+ [extracellular space] → Cyanate [cytosol] + H+ [cytosol]

2. 3-hydroxycinnamic acid transport via proton symport, reversible (HCINNMt2r)
   3-hydroxycinnamic acid [extracellular space] + H+ [extracellular space] ⇌ 3-hydroxycinnamic acid [cytosol] + H+ [cytosol]
   Genes: WP_083086834.1

3. 3-(3-hydroxyphenyl)propionate transport via proton symport, reversible (HPPPNt2r)
   3-(3-hydroxy-phenyl)propionate [extracellular space] + H+ [extracellular space] ⇌ 3-(3-hydroxy-phenyl)propionate [cytosol] + H+ [cytosol]
   Genes: WP_083086834.1